One subsystem of EMBL GEMs Listeria weihenstephanensis FSL R9 0317, a genome-scale metabolic model of Listeria weihenstephanensis FSL R9 0317: 3 reactions and 2 genes.
The model file names no subsystems; reactions are grouped by the subsystem or pathway that their identifiers have in BiGG, VMH, KEGG or MetaCyc, so a group may be only a fragment of its pathway.

1. Uroporphyrinogen methyltransferase, EC 2.1.1.107
   2 S-Adenosyl-L-methionine + Uroporphyrinogen III → 2 S-Adenosyl-L-homocysteine + 2 H+ + Dihydrosirohydrochlorin  (cytosol)
   Genes: WP_051492842.1

2. Sirohydrochlorin dehydrogenase  NAD, EC 1.3.1.76
   NAD+ + Dihydrosirohydrochlorin → H+ + NADH + Sirohydrochlorin  (cytosol)

3. Sirohydrochlorin ferrochetalase, EC 4.99.1.4
   Fe2+ + Sirohydrochlorin → 2 H+ + Siroheme  (cytosol)
   Genes: WP_036061124.1

Subsystem: Coenzymes and prosthetic groups